# Photosynthesis > photophosphorylation > chlororespiration > NADH dehydrogenase-like (NDH) complex > membrane subcomplex M > component NdhG

Organism: Salvia bowleyana
Source: MapMan bin assignment (PLAZA 5.0)

Genes assigned to this bin (1):
- SalBow1G7973

Identifier: 1.1.8.1.1.7
Parent bin: Photosynthesis > photophosphorylation > chlororespiration > NADH dehydrogenase-like (NDH) complex > membrane subcomplex M
